Acetyl-CoA biosynthesis in Leifsonia xyli subsp. xyli str. CTCB07

Class: Metabolic intermediate biosynthesis. Proteins placed by automatic annotation (unreviewed entries).

Sub-pathway: acetyl-CoA from acetate
Step 2 of 2: phosphate acetyltransferase (EC 2.3.1.8). Genes: pta (Lxx03410, Q6AGY8)
  acetyl-CoA + phosphate = acetyl phosphate + CoA [RHEA:19521]
